Selenocysteinyl-tRNA(Sec) biosynthesis in Brachybacterium phenoliresistens

Class: Aminoacyl-tRNA biosynthesis. Proteins placed by automatic annotation (unreviewed entries).

Sub-pathway: L-seryl-tRNA(Sec) from L-serine and tRNA(Sec)
Step 1 of 1: serine--tRNA ligase (EC 6.1.1.11). Genes: serS (BF93_09200, Z9JPX7)
  tRNA(Ser) + L-serine + ATP = L-seryl-tRNA(Ser) + AMP + diphosphate + H(+) [RHEA:12292]
  tRNA(Sec) + L-serine + ATP = L-seryl-tRNA(Sec) + AMP + diphosphate + H(+) [RHEA:42580]

Sub-pathway: selenocysteinyl-tRNA(Sec) from L-seryl-tRNA(Sec) (bacterial route)
Step 1 of 1: L-seryl-tRNA(Sec) selenium transferase (EC 2.9.1.1). Genes: selA (BF93_18390, Z9JT01)
  L-seryl-tRNA(Sec) + selenophosphate + H(+) = L-selenocysteinyl-tRNA(Sec) + phosphate [RHEA:22728]
